DUMP biosynthesis in Saccharopolyspora rectivirgula

Class: Pyrimidine metabolism. Proteins placed by automatic annotation (unreviewed entries).

Sub-pathway: dUMP from dCTP
Step 1 of 1: dCTP deaminase (dUMP-forming) (EC 3.5.4.30). Genes: dcd (GU90_00835, A0A073B1T0)
  dCTP + 2 H2O = dUMP + NH4(+) + diphosphate [RHEA:19205]

Sub-pathway: dUMP from dCTP (dUTP route)
Step 2 of 2: dUTP diphosphatase (EC 3.6.1.23). Genes: dut (GU90_01720, A0A073B3T2)
  dUTP + H2O = dUMP + diphosphate + H(+) [RHEA:10248]
